Metabolic network rhea_MOUSE of Mus musculus (Mouse): one group of reactions.

- nucleoside-diphosphate kinase: ADP + a 2'-deoxyribonucleoside 5'-triphosphate <=> ATP + a 2'-deoxyribonucleoside 5'-diphosphate [generic compartment 1]. Genes: Ak1 or Ak5 or Cmpk2 or Ak4 or Ak7 or Ak8 or Cmpk1 or Nme3 or Nme6 or Nme1 or Nme2 or Nme4
- receptor protein serine/threonine kinase: L-threonyl-[receptor-protein] + ATP <=> O-phospho-L-threonyl-[receptor-protein] + ADP [generic compartment 1]. Genes: Acvr1b or Acvr1c or Acvrl1 or Acvr1 or Amhr2 or Acvr2a or Acvr2b or Bmpr2 or Bmpr1a or Bmpr1b or Tgfbr1 or Tgfbr2
- non-specific serine/threonine protein kinase: L-threonyl-[protein] + ATP <=> O-phospho-L-threonyl-[protein] + ADP [generic compartment 1]. Genes: Trpm6 or Trpm7 or Aak1 or Prkaa1 or Prkaa2 or Tnk2 or Akt1 or Akt2 or Akt3 or Alpk1 or Alpk2 or Alpk3 or Ankk1 or Araf or Atm or Atr or Aurka or Aurkb or Aurkc or Bcr or Bmp2k or Braf or Brsk1 or Brsk2 or Bub1b or Bub1 or Ciita or Cdk11b or Cdc7 or Cdk10 or Cdk12 or Cdk13 or Cdk14 or Cdk15 or Cdk16 or Cdk17 or Cdk18 or Cdk19 or Cdk1 or Cdk20 or Cdk2 or Cdk3 or Cdk4 or Cdk5 or Cdk6 or Cdk7 or Cdk8 or Cdk9 or Cdkl1 or Cdkl2 or Cdkl3 or Cdkl4 or Cdkl5 or Chek1 or Chek2 or Cilk1 or Clk1 or Clk2 or Clk3 or Clk4 or Csnk2a1 or Csnk2a2 or Cask or Cit or Dapk1 or Dapk2 or Dapk3 or Dcaf1 or Dclk1 or Dclk2 or Dclk3 or Dmpk or Dstyk or Dyrk1a or Dyrk1b or Dyrk2 or Dyrk3 or Dyrk4 or Eif2ak1 or Eif2ak2 or Eif2ak3 or Eif2ak4 or Ern1 or Ern2 or Fam20c or Fastk or Gak or Gsk3a or Gsk3b or Mastl or Haspin or Hipk1 or Hipk2 or Hipk3 or Hipk4 or Hunk or Ikbkb or Irak1 or Irak4 or Kalrn or Prkaca or Prkacb or Csnk1a1 or Csnk1d or Csnk1e or Csnk1g1 or Csnk1g2 or Csnk1g3 or Camk1 or Pnck or Camk1d or Camk1g or Camk2a or Camk2b or Camk2d or Camk2g or Camk4 or Prkg1 or Prkg2 or Camkk1 or Camkk2 or Prkca or Prkcb or Prkd1 or Prkd2 or Prkd3 or Prkcd or Prkce or Prkcg or Prkci or Prkch or Prkcq or Prkcz or Pskh1 or Rps6ka1 or Rps6ka2 or Rps6ka3 or Rps6ka4 or Rps6ka5 or Rps6ka6 or Rps6kb1 or Rps6kb2 or Rps6kc1 or Rskr or Ksr1 or Ksr2 or Lats1 or Lats2 or Limk1 or Limk2 or Aatk or Lmtk2 or Lmtk3 or Lrrk1 or Lrrk2 or Map3k10 or Map3k11 or Map3k12 or Map3k13 or Map3k14 or Map3k15 or Map3k19 or Map3k1 or Map3k20 or Map3k21 or Map3k2 or Map3k3 or Map3k4 or Map3k5 or Map3k6 or Map3k7 or Map3k8 or Map3k9 or Map4k1 or Map4k2 or Map4k3 or Map4k4 or Map4k5 or Mak or Mapkapk2 or Mapkapk3 or Mapkapk5 or Mark1 or Mark2 or Mark3 or Mark4 or Mast1 or Mast2 or Mast3 or Mast4 or Melk or Mink1 or Mapk1 or Mapk3 or Mapk4 or Mapk6 or Mapk7 or Mapk8 or Mapk9 or Mapk10 or Mapk11 or Mapk12 or Mapk13 or Mapk14 or Mapk15 or Mknk1 or Mknk2 or Mok or Mos or Map2k1 or Map2k2 or Map2k3 or Map2k4 or Map2k5 or Map2k6 or Map2k7 or Cdc42bpa or Cdc42bpb or Cdc42bpg or Mtor or Mylk4 or Myo3a or Myo3b or Nek10 or Nek11 or Nek1 or Nek2 or Nek3 or Nek4 or Nek5 or Nek6 or Nek7 or Nek8 or Nek9 or Nim1k or Nlk or Nrk or Nuak1 or Nuak2 or Obscn or Oxsr1 or Pak1 or Pak2 or Pak3 or Pak4 or Pak5 or Pak6 or Pask or Pdik1l or Pdpk1 or Phkg1 or Pik3r4 or Pim1 or Pim2 or Pim3 or Pink1 or Pkn1 or Pkn2 or Pkn3 or Plk1 or Plk2 or Plk3 or Plk4 or Pkmyt1 or Prkdc or Prkx or Prpf4b or Prpf4b or Raf1 or Riok1 or Riok2 or Riok3 or Ripk1 or Ripk2 or Ripk3 or Ripk4 or Rock1 or Rock2 or Rps6kl1 or Sbk1 or Sbk2 or Sbk3 or Sgk1 or Sgk2 or Sgk3 or Sik1 or Sik2 or Sik3 or Slk or Smg1 or Smok2a or Smok2b or Smok3a or Smok3b or Smoktcr or Stk-ps2 or 4921509C19Rik or Gm7168 or Gm4922 or Smok1 or Snrk or Speg or Srpk1 or Srpk2 or Srpk3 or Stk17b or Stk32a or Stk32b or Stk32c or Stk38l or Stk10 or Stk11 or Stk16 or Stk24 or Stk25 or Stk26 or Stk31 or Stk33 or Stk35 or Stk36 or Stk38 or Stk39 or Stk3 or Stk40 or Stk4 or Taf1 or Taok1 or Taok2 or Taok3 or Tbk1 or Tesk1 or Tesk2 or Ttn or Tlk1 or Tlk2 or Tnni3k or Tnik or Pbk or Trio or Tssk1 or Tssk2 or Tssk3 or Tssk4 or Tssk5 or Tssk6 or Ttbk1 or Ttbk2 or Epha1 or Uhmk1 or Ulk1 or Ulk2 or Ulk3 or Ulk4 or Vrk1 or Vrk2 or Wnk1 or Wnk2 or Wnk3 or Wnk4 or Pkm
- protein-ribulosamine 3-kinase: N(6)-D-ribulosyl-L-lysyl-[protein] + ATP <=> N(6)-(3-O-phospho-D-ribulosyl)-L-lysyl-[protein] + ADP [generic compartment 1]. Genes: Fn3k or Fn3krp
- glycoprotein-mannosyl O(6)-kinase: 3-O-[beta-D-GalNAc-(1->3)-beta-D-GlcNAc-(1->4)-alpha-D-Man]-L-Thr-[protein] + ATP <=> 3-O-[beta-D-GalNAc-(1->3)-beta-D-GlcNAc-(1->4)-(O-6-P-alpha-D-Man)]-Thr-[protein] + ADP [generic compartment 1]. Genes: Pomk
- [myosin light-chain] kinase: L-threonyl-[myosin light chain] + ATP <=> O-phospho-L-threonyl-[myosin light chain] + ADP [generic compartment 1]. Genes: Mylk2 or Mylk3 or Mylk
- [tau protein] kinase: L-threonyl-[tau protein] + ATP <=> O-phospho-L-threonyl-[tau protein] + ADP [generic compartment 1]. Genes: Prkaa1 or Brsk1 or Brsk2 or Gsk3a or Gsk3b or Csnk1d or Mark1 or Mark2 or Phkg1
- Fas-activated serine/threonine kinase: L-threonyl-[Fas-activated protein] + ATP <=> O-phospho-L-threonyl-[Fas-activated protein] + ADP [generic compartment 1]. Genes: Fastk
- protein adenylyltransferase: L-tyrosyl-[protein] + ATP <=> O-(5'-adenylyl)-L-tyrosyl-[protein] + diphosphate [generic compartment 1]. Genes: Ficd or Selenoo
- protein adenylyltransferase: L-threonyl-[protein] + ATP <=> 3-O-(5'-adenylyl)-L-threonyl-[protein] + diphosphate [generic compartment 1]. Genes: Ficd or Selenoo
- tRNA(His) guanylyltransferase: a 5'-end ribonucleotide-tRNA(His) + GTP + ATP + H2O <=> a 5'-end phospho-guanosine-ribonucleotide-tRNA(His) + 2 diphosphate + AMP [generic compartment 1]. Genes: Thg1l
- polynucleotide 5'-hydroxyl-kinase: a 5'-end dephospho-ribonucleoside-RNA + ATP <=> a 5'-end 5'-phospho-ribonucleoside-RNA + ADP [generic compartment 1]. Genes: Clp1 or Nol9
- rhodopsin kinase: L-threonyl-[rhodopsin] + ATP <=> O-phospho-L-threonyl-[rhodopsin] + ADP [generic compartment 1]. Genes: Grk1
- protein adenylyltransferase: 3-O-(5'-adenylyl)-L-seryl-[protein] + diphosphate <=> L-seryl-[protein] + ATP [generic compartment 1]. Genes: Selenoo
- protein-fructosamine 3-kinase: N(6)-(D-fructosyl)-L-lysyl-[protein] + ATP <=> N(6)-(3-O-phospho-D-fructosyl)-L-lysyl-[protein] + ADP [generic compartment 1]. Genes: Fn3k
- protein-ribulosamine 3-kinase: N(6)-(D-psicosyl)-L-lysyl-[protein] + ATP <=> N(6)-(3-O-phospho-D-psicosyl)-L-lysyl-[protein] + ADP [generic compartment 1]. Genes: Fn3k or Fn3krp
- guanylate kinase: GMP + ATP <=> GDP + ADP [generic compartment 1]. Genes: Guk1
- nucleoside-diphosphate kinase: UTP + ADP <=> UDP + ATP [generic compartment 1]. Genes: Ak1 or Ak4 or Ak9
- nucleoside-diphosphate kinase: CDP + ATP <=> CTP + ADP [generic compartment 1]. Genes: Ak4 or Ak9
- nicotinate riboside kinase: beta-D-ribosylnicotinate + ATP <=> nicotinate beta-D-ribonucleotide + ADP + H(+) [generic compartment 1]. Genes: Nmrk1 or Nmrk2
- nicotinate-nucleotide adenylyltransferase: deamido-NAD(+) + diphosphate <=> nicotinate beta-D-ribonucleotide + ATP + H(+) [generic compartment 1]. Genes: Nmnat2 or Nmnat3 or Nmnat1
- ethanolamine-phosphate cytidylyltransferase: CDP-ethanolamine + diphosphate <=> CTP + phosphoethanolamine + H(+) [generic compartment 1]. Genes: Pcyt2
- ribosylnicotinamide kinase: beta-nicotinamide D-riboside + ATP <=> ADP + H(+) + beta-nicotinamide D-ribonucleotide [generic compartment 1]. Genes: Nmrk1 or Nmrk2
- sulfate adenylyltransferase: adenosine 5'-phosphosulfate + diphosphate <=> ATP + H(+) + sulfate [generic compartment 1]. Genes: Papss1 or Papss2
- UMP/CMP kinase: UDP + ADP <=> UMP + ATP [generic compartment 1]. Genes: Cmpk1
- uridine/cytidine kinase: uridine + ATP <=> ADP + UMP + H(+) [generic compartment 1]. Genes: Uck2 or Uck1 or Uckl1
- 1-phosphatidylinositol-5-phosphate 4-kinase: ADP + a 1,2-diacyl-sn-glycero-3-phospho-(1D-myo-inositol-4,5-bisphosphate) <=> ATP + a 1,2-diacyl-sn-glycero-3-phospho-(1D-myo-inositol-5-phosphate) [generic compartment 1]. Genes: Pip4k2a or Pip4k2b or Pip4k2c
- 1-phosphatidylinositol-3-phosphate 5-kinase: ADP + a 1,2-diacyl-sn-glycero-3-phospho-(1D-myo-inositol-3,5-bisphosphate) <=> a 1,2-diacyl-sn-glycero-3-phospho-(1D-myo-inositol-3-phosphate) + ATP [generic compartment 1]. Genes: Pikfyve
- phosphatidylinositol-4,5-bisphosphate 3-kinase: ADP + a 1,2-diacyl-sn-glycero-3-phospho-(1D-myo-inositol-3,4,5-trisphosphate) <=> a 1,2-diacyl-sn-glycero-3-phospho-(1D-myo-inositol-4,5-bisphosphate) + ATP [generic compartment 1]. Genes: Pik3ca or Pik3cb or Pik3cg or Pik3c2a or Ipmk or Pik3cd
- phosphatidylinositol-4-phosphate 3-kinase: a 1,2-diacyl-sn-glycero-3-phospho-(1D-myo-inositol 4-phosphate) + ATP <=> a 1,2-diacyl-sn-glycero-3-phospho-(1D-myo-inositol-3,4-bisphosphate) + ADP [generic compartment 1]. Genes: Pik3cg or Pik3c2a or Pik3c2g
- 1-phosphatidylinositol-4-phosphate 5-kinase: a 1,2-diacyl-sn-glycero-3-phospho-(1D-myo-inositol 4-phosphate) + ATP <=> ADP + a 1,2-diacyl-sn-glycero-3-phospho-(1D-myo-inositol-4,5-bisphosphate) [generic compartment 1]. Genes: Pip5k1a or Pip5k1b or Pip5k1c
- ribose-phosphate diphosphokinase: alpha-D-ribofuranose 5-phosphate + ATP <=> 5-phospho-alpha-D-ribose 1-diphosphate + AMP + 3 H(+) [generic compartment 1]. Genes: Prps1 or Prps2
- CDP-diacylglycerol--glycerol-3-phosphate 1-phosphatidyltransferase: CMP + a 1,2-diacyl-sn-glycero-3-phospho-(1'-sn-glycero-3'-phosphate) <=> a CDP-1,2-diacyl-sn-glycerol + sn-glycerol 3-phosphate [generic compartment 1]. Genes: Pgs1
- hydroxylysine kinase: GDP + (5R)-5-phosphooxy-L-lysine + H(+) <=> GTP + (5R)-5-hydroxy-L-lysine [generic compartment 1]. Genes: Hykk
- adenylyl-sulfate kinase: adenosine 5'-phosphosulfate + ATP <=> 3'-phosphoadenylyl sulfate + ADP + H(+) [generic compartment 1]. Genes: Papss1 or Papss2
- nucleoside-phosphate kinase: GDP + ADP <=> GTP + AMP [generic compartment 1]. Genes: Ak4 or Ak9 or Ak3
- adenosine kinase: ADP + AMP + H(+) <=> adenosine + ATP [generic compartment 1]. Genes: Adk
- P(1),P(4)-bis(5'-adenosyl) tetraphosphate + diphosphate <=> 2 ATP + H(+) [generic compartment 1]. Genes: Gars1
- pantetheine-phosphate adenylyltransferase: 3'-dephospho-CoA + diphosphate <=> ATP + H(+) + (R)-4'-phosphopantetheine [generic compartment 1]. Genes: Coasy
- nucleoside-diphosphate kinase: GDP + ATP <=> GTP + ADP [generic compartment 1]. Genes: Ak1 or Ak4 or Ak9
- choline-phosphate cytidylyltransferase: CDP-choline + diphosphate <=> CTP + H(+) + phosphocholine [generic compartment 1]. Genes: Pcyt1a or Pcyt1b
- CDP + ADP <=> CMP + ATP [generic compartment 1]. Genes: Cmpk2 or Ak4 or Ak9 or Cmpk1
- dephospho-CoA kinase: 3'-dephospho-CoA + ATP <=> ADP + CoA + H(+) [generic compartment 1]. Genes: Coasy
- phosphoglycerate kinase: (2R)-3-phospho-glyceroyl phosphate + ADP <=> ATP + (2R)-3-phosphoglycerate [generic compartment 1]. Genes: Pgk1 or Pgk2
- mRNA guanylyltransferase: GTP + a 5'-end diphospho-ribonucleoside in mRNA <=> a 5'-end (5'-triphosphoguanosine)-ribonucleoside in mRNA + diphosphate [generic compartment 1]. Genes: Rngtt
- glycerol kinase: ADP + sn-glycerol 3-phosphate + H(+) <=> ATP + glycerol [generic compartment 1]. Genes: Gk2 or Gk or Gk5
- gluconokinase: ADP + 6-phospho-D-gluconate + H(+) <=> D-gluconate + ATP [generic compartment 1]. Genes: Idnk
- molybdopterin adenylyltransferase: diphosphate + adenylyl-molybdopterin <=> molybdopterin + ATP + H(+) [generic compartment 1]. Genes: Gphn
- sphingosine kinase: sphing-4-enine 1-phosphate + ADP + H(+) <=> sphing-4-enine + ATP [generic compartment 1]. Genes: Sphk1 or Sphk2
- UDP-N-acetylglucosamine diphosphorylase: UTP + N-acetyl-alpha-D-glucosamine 1-phosphate + H(+) <=> diphosphate + UDP-N-acetyl-alpha-D-glucosamine [generic compartment 1]. Genes: Uap1
- D-ribitol-5-phosphate cytidylyltransferase: CTP + D-ribitol 5-phosphate + H(+) <=> diphosphate + CDP-L-ribitol [generic compartment 1]. Genes: Crppa
- diphosphoinositol-pentakisphosphate 1-kinase: ADP + 1,5-bis(diphospho)-1D-myo-inositol 2,3,4,6-tetrakisphosphate <=> 5-diphospho-1D-myo-inositol 1,2,3,4,6-pentakisphosphate + ATP + H(+) [generic compartment 1]. Genes: Ppip5k1 or Ppip5k2
- inositol-hexakisphosphate 5-kinase: ADP + 1,5-bis(diphospho)-1D-myo-inositol 2,3,4,6-tetrakisphosphate <=> 1-diphospho-1D-myo-inositol 2,3,4,5,6-pentakisphosphate + ATP + H(+) [generic compartment 1]. Genes: Ip6k1 or Ip6k3
- GDP-D-glucose phosphorylase: GDP + alpha-D-glucose 1-phosphate + H(+) <=> GDP-alpha-D-glucose + phosphate [generic compartment 1]. Genes: Gdpgp1
- inositol-1,3,4-trisphosphate 5/6-kinase: 1D-myo-inositol 1,3,4,6-tetrakisphosphate + ADP + H(+) <=> 1D-myo-inositol 1,3,4-trisphosphate + ATP [generic compartment 1]. Genes: Itpk1
- sphingosine kinase: ADP + a sphingoid 1-phosphate <=> a sphingoid base + ATP [generic compartment 1]. Genes: Sphk1 or Sphk2
- inositol-polyphosphate multikinase: ADP + 1D-myo-inositol 1,3,4,5,6-pentakisphosphate + H(+) <=> 1D-myo-inositol 1,4,5,6-tetrakisphosphate + ATP [generic compartment 1]. Genes: Ipmk
- inositol-tetrakisphosphate 1-kinase: ADP + 1D-myo-inositol 1,3,4,5,6-pentakisphosphate + H(+) <=> 1D-myo-inositol 3,4,5,6-tetrakisphosphate + ATP [generic compartment 1]. Genes: Itpk1
- inositol-tetrakisphosphate 5-kinase: 1D-myo-inositol 1,3,4,6-tetrakisphosphate + ATP <=> ADP + 1D-myo-inositol 1,3,4,5,6-pentakisphosphate + H(+) [generic compartment 1]. Genes: Ipmk
- inositol-pentakisphosphate 2-kinase: 1D-myo-inositol hexakisphosphate + ADP + H(+) <=> 1D-myo-inositol 1,3,4,5,6-pentakisphosphate + ATP [generic compartment 1]. Genes: Ippk
- hexokinase: ADP + alpha-D-glucosamine 6-phosphate <=> beta-D-glucosamine + ATP [generic compartment 1]. Genes: Hk1
- 6-phosphofructokinase: beta-D-fructose 6-phosphate + ATP <=> ADP + beta-D-fructose 1,6-bisphosphate + H(+) [generic compartment 1]. Genes: Pfkl or Pfkm or Pfkp
- D-ribulokinase: ADP + D-ribulose 5-phosphate + H(+) <=> ATP + D-ribulose [generic compartment 1]. Genes: Fggy
- triokinase: ADP + D-glyceraldehyde 3-phosphate + H(+) <=> ATP + D-glyceraldehyde [generic compartment 1]. Genes: Tkfc
- UDP-N-acetylglucosamine diphosphorylase: UTP + N-acetyl-alpha-D-galactosamine 1-phosphate + H(+) <=> diphosphate + UDP-N-acetyl-alpha-D-galactosamine [generic compartment 1]. Genes: Uap1
- xylulokinase: ADP + D-xylulose 5-phosphate + H(+) <=> ATP + D-xylulose [generic compartment 1]. Genes: Xylb
- inositol-hexakisphosphate 5-kinase: 1D-myo-inositol hexakisphosphate + ATP <=> ADP + 5-diphospho-1D-myo-inositol 1,2,3,4,6-pentakisphosphate [generic compartment 1]. Genes: Ip6k1 or Ip6k2 or Ip6k3
- diphosphoinositol-pentakisphosphate 1-kinase: 1D-myo-inositol hexakisphosphate + ATP <=> ADP + 1-diphospho-1D-myo-inositol 2,3,4,5,6-pentakisphosphate [generic compartment 1]. Genes: Ppip5k1 or Ppip5k2
- fucose-1-phosphate guanylyltransferase: GTP + beta-L-fucose 1-phosphate + H(+) <=> diphosphate + GDP-beta-L-fucose [generic compartment 1]. Genes: Fpgt
- fucokinase: beta-L-fucose 1-phosphate + ADP + H(+) <=> alpha-L-fucose + ATP [generic compartment 1]. Genes: Fcsk
- UTP--glucose-1-phosphate uridylyltransferase: UTP + alpha-D-glucose 1-phosphate + H(+) <=> diphosphate + UDP-alpha-D-glucose [generic compartment 1]. Genes: Ugp2
- UDP-glucose--hexose-1-phosphate uridylyltransferase: UDP-alpha-D-galactose + alpha-D-glucose 1-phosphate <=> UDP-alpha-D-glucose + alpha-D-galactose 1-phosphate [generic compartment 1]. Genes: Galt
- hexokinase: ADP + alpha-D-mannose 6-phosphate + H(+) <=> D-mannose + ATP [generic compartment 1]. Genes: Hk1 or Gck
- inositol-trisphosphate 3-kinase: ADP + 1D-myo-inositol 1,3,4,5-tetrakisphosphate + H(+) <=> 1D-myo-inositol 1,4,5-trisphosphate + ATP [generic compartment 1]. Genes: Itpka or Itpkc
- inositol-tetrakisphosphate 1-kinase: ADP + 1D-myo-inositol 1,3,4,5-tetrakisphosphate + H(+) <=> 1D-myo-inositol 1,3,4-trisphosphate + ATP [generic compartment 1]. Genes: Itpk1
- sphingosine kinase: sphinganine 1-phosphate + ADP + H(+) <=> sphinganine + ATP [generic compartment 1]. Genes: Sphk1 or Sphk2
- glucose-1,6-bisphosphate synthase: (2R)-3-phospho-glyceroyl phosphate + alpha-D-glucose 1-phosphate <=> alpha-D-glucose 1,6-bisphosphate + H(+) + (2R)-3-phosphoglycerate [generic compartment 1]. Genes: Pgm2l1
- inositol-polyphosphate multikinase: 2 ADP + 1D-myo-inositol 1,3,4,5,6-pentakisphosphate + 2 H(+) <=> 1D-myo-inositol 1,4,5-trisphosphate + 2 ATP [generic compartment 1]. Genes: Ipmk
- ketohexokinase: ADP + beta-D-fructose 1-phosphate + H(+) <=> beta-D-fructose + ATP [generic compartment 1]. Genes: Khk
- ribokinase: ADP + alpha-D-ribofuranose 5-phosphate <=> D-ribose + ATP + H(+) [generic compartment 1]. Genes: Rbks
- N-acetylglucosamine kinase: ADP + N-acetyl-beta-D-glucosamine 6-phosphate + H(+) <=> N-acetyl-D-glucosamine + ATP [generic compartment 1]. Genes: Nagk
- uridine/cytidine kinase: CMP + ADP + H(+) <=> cytidine + ATP [generic compartment 1]. Genes: Uck2 or Uck1 or Uckl1
- ADP-specific glucose/glucosamine kinase: ADP + D-glucose <=> D-glucose 6-phosphate + AMP + H(+) [generic compartment 1]. Genes: Adpgk
- hexokinase: ADP + D-glucose 6-phosphate + H(+) <=> D-glucose + ATP [generic compartment 1]. Genes: Hkdc1 or Hk1 or Hk2 or Hk3 or Gck
- galactokinase: ADP + alpha-D-galactose 1-phosphate + H(+) <=> alpha-D-galactose + ATP [generic compartment 1]. Genes: Galk1
- riboflavin kinase: ADP + FMN + H(+) <=> ATP + riboflavin [generic compartment 1]. Genes: Rfk
- FAD synthase: diphosphate + FAD <=> FMN + ATP + 4 H(+) [generic compartment 1]. Genes: Flad1
- glucose-1,6-bisphosphate synthase: alpha-D-glucose 6-phosphate + (2R)-3-phospho-glyceroyl phosphate <=> alpha-D-glucose 1,6-bisphosphate + H(+) + (2R)-3-phosphoglycerate [generic compartment 1]. Genes: Pgm2l1
- deoxycytidine kinase: ADP + H(+) + dCMP <=> ATP + 2'-deoxycytidine [generic compartment 1]. Genes: Tk2
- adenylate kinase: 2 ADP <=> AMP + ATP [generic compartment 1]. Genes: Ak1 or Ak5 or Ak6 or Ak4 or Ak7 or Ak8 or Ak9 or Ak2
- nicotinamide-nucleotide adenylyltransferase: diphosphate + NAD(+) <=> ATP + H(+) + beta-nicotinamide D-ribonucleotide [generic compartment 1]. Genes: Nmnat2 or Nmnat3 or Nmnat1
- nucleoside-phosphate kinase: ADP + dADP <=> ATP + dAMP [generic compartment 1]. Genes: Ak1 or Ak4 or Ak9
- nucleoside-diphosphate kinase: ADP + dGTP <=> ATP + dGDP [generic compartment 1]. Genes: Ak1 or Ak4 or Ak9
- choline kinase: ADP + H(+) + phosphocholine <=> ATP + choline [generic compartment 1]. Genes: Chka or Chkb
- creatine kinase: ADP + H(+) + N-phosphocreatine <=> ATP + creatine [generic compartment 1]. Genes: Ckmt2 or Ckb or Ckm or Ckmt1
- ADP + dCDP <=> ATP + dCMP [generic compartment 1]. Genes: Cmpk2 or Ak4 or Ak9 or Cmpk1
- deoxyadenosine kinase: ADP + H(+) + dAMP <=> ATP + 2'-deoxyadenosine [generic compartment 1]. Genes: Dck or Dguok
- diacylglycerol kinase (ATP): ADP + H(+) + 1,2-dihexadecanoyl-sn-glycero-3-phosphate <=> ATP + 1,2-dihexadecanoyl-sn-glycerol [generic compartment 1]. Genes: Dgka
- glycerone kinase: ADP + H(+) + dihydroxyacetone phosphate <=> ATP + dihydroxyacetone [generic compartment 1]. Genes: Tkfc
- dTMP kinase: ADP + dTDP <=> ATP + dTMP [generic compartment 1]. Genes: Dtymk
- thymidine kinase: ADP + H(+) + dUMP <=> ATP + 2'-deoxyuridine [generic compartment 1]. Genes: Tk2
- ethanolamine kinase: ADP + phosphoethanolamine + H(+) <=> ATP + ethanolamine [generic compartment 1]. Genes: Chka or Chkb or Etnk1 or Etnk2

Group: Transferases: transferring phosphorus-containing groups (EC 2.7) (part 2 of 2)
